Gut microbiome atlas model msp_0914: Purine metabolism
Organism: unclassified Ruminococcaceae (metagenomic species pangenome msp_0914)
51 reactions.
The model file names no subsystems; reactions are grouped by the subsystem or pathway that their identifiers have in BiGG, VMH, KEGG or MetaCyc, so a group may be only a fragment of its pathway.

1. ATP phosphohydrolase (protein-secreting) (rxn00062), EC 3.6.1.3, 3.6.1.5, 3.6.1.8, 3.6.1.15, 3.6.3.1, 3.6.3.2, 3.6.3.3, 3.6.3.4, 3.6.3.5, 3.6.3.6, 3.6.3.7, 3.6.3.8, 3.6.3.9, 3.6.3.10, 3.6.3.11, 3.6.3.12, 3.6.3.14, 3.6.3.15, 3.6.3.16, 3.6.3.17, 3.6.3.18, 3.6.3.19, 3.6.3.20, 3.6.3.21, 3.6.3.22, 3.6.3.23, 3.6.3.24, 3.6.3.25, 3.6.3.26, 3.6.3.27, 3.6.3.28, 3.6.3.29, 3.6.3.30, 3.6.3.31, 3.6.3.32, 3.6.3.33, 3.6.3.34, 3.6.3.35, 3.6.3.36, 3.6.3.37, 3.6.3.38, 3.6.3.39, 3.6.3.40, 3.6.3.41, 3.6.3.42, 3.6.3.43, 3.6.3.44, 3.6.3.46, 3.6.3.47, 3.6.3.48, 3.6.3.49, 3.6.3.50, 3.6.3.51, 3.6.3.52, 3.6.3.53, 3.6.4.1, 3.6.4.2, 3.6.4.3, 3.6.4.4, 3.6.4.5, 3.6.4.6, 3.6.4.7, 3.6.4.8, 3.6.4.9, 3.6.4.10, 3.6.4.11, 3.6.1.-
   H2O + ATP → ADP + Phosphate + H+  (cytosol)

2. ATP:AMP phosphotransferase (rxn00097), EC 2.7.4.3
   ATP + AMP ⇌ 2 ADP  (cytosol)

3. Adenosine 5'-monophosphate phosphohydrolase (rxn00132), EC 3.1.3.5, 3.1.3.5
   H2O + AMP → Phosphate + H+ + Adenosine  (cytosol)

4. Adenosine ribohydrolase (rxn00927), EC 3.2.2.1, 3.2.2.7, 3.2.2.8
   H2O + Adenosine ⇌ D-Ribose + Adenine  (cytosol)

5. Guanosine ribohydrolase (rxn01226), EC 3.2.2.1, 3.2.2.8
   H2O + Guanosine ⇌ D-Ribose + Guanine  (cytosol)

6. Inosine ribohydrolase (rxn01299), EC 3.2.2.1, 3.2.2.2, 3.2.2.8
   H2O + Inosine ⇌ D-Ribose + HYXN  (cytosol)

7. Xanthosine ribohydrolase (rxn01545), EC 3.2.2.1, 3.2.2.8
   H2O + Xanthosine ⇌ D-Ribose + XAN  (cytosol)

8. Xanthine:NAD+ oxidoreductase (rxn01297), EC 1.17.1.4, 1.1.1.204
   H2O + NAD + HYXN ⇌ NADH + H+ + XAN  (cytosol)

9. xanthine:NAD+ oxidoreductase (rxn01522), EC 1.17.1.4, 1.1.1.204
   H2O + NAD + XAN → NADH + H+ + Urate  (cytosol)

10. XMP:pyrophosphate phosphoribosyltransferase (rxn01544), EC 2.4.2.22, 2.4.2.8
   PRPP + XAN → PPi + XMP  (cytosol)

11. IMP:NAD+ oxidoreductase (rxn00834), EC 1.1.1.205
   H2O + NAD + IMP ⇌ NADH + H+ + XMP  (cytosol)

12. Xanthosine-5'-phosphate:ammonia ligase (AMP-forming) (rxn00916), EC 6.3.4.1, 6.3.5.2
   ATP + NH3 + XMP ⇌ PPi + AMP + H+ + GMP  (cytosol)

13. ATP:(d)GMP phosphotransferase (rxn00239), EC 2.7.4.8
   ATP + GMP ⇌ ADP + GDP  (cytosol)

14. Guanosine 5'-monophosphate phosphohydrolase (rxn00913), EC 3.1.3.5, 3.1.3.5
   H2O + GMP → Phosphate + H+ + Guanosine  (cytosol)

15. guanosine:orthophosphate ribosyltransferase (rxn01548), EC 2.4.2.1, 2.4.2.15
   Phosphate + H+ + Guanosine ⇌ Guanine + Ribose 1-phosphate  (cytosol)

16. GMP:pyrophosphate phosphoribosyltransferase (rxn00915), EC 2.4.2.7, 2.4.2.8, 2.4.2.22
   PRPP + Guanine → PPi + GMP  (cytosol)

17. Deoxyguanosine:orthophosphate ribosyltransferase (rxn01446), EC 2.4.2.1, 2.4.2.4
   Phosphate + H+ + Deoxyguanosine ⇌ Guanine + deoxyribose-1-phosphate  (cytosol)

18. Deoxyadenosine:orthophosphate ribosyltransferase (rxn01859), EC 2.4.2.1, 2.4.2.4
   Phosphate + H+ + Deoxyadenosine ⇌ Adenine + deoxyribose-1-phosphate  (cytosol)

19. AMP:pyrophosphate phosphoribosyltransferase (rxn00139), EC 2.4.2.7, 2.4.2.8
   PRPP + Adenine → PPi + AMP  (cytosol)

20. Adenosine:orthophosphate ribosyltransferase (rxn01138), EC 2.4.2.1
   Phosphate + H+ + Adenosine ⇌ Adenine + Ribose 1-phosphate  (cytosol)

21. inosine:orthophosphate ribosyltransferase (rxn01358), EC 2.4.2.1, 2.4.2.15
   Phosphate + H+ + Inosine ⇌ HYXN + Ribose 1-phosphate  (cytosol)

22. IMP:pyrophosphate phosphoribosyltransferase (rxn00836), EC 2.4.2.8
   PRPP + HYXN → PPi + IMP  (cytosol)

23. Inosine 5'-monophosphate phosphohydrolase (rxn00831), EC 3.1.3.5, 3.1.3.5
   H2O + IMP → Phosphate + H+ + Inosine  (cytosol)

24. IMP 1,2-hydrolase (decyclizing) (rxn00832), EC 3.5.4.10
   H2O + IMP ⇌ FAICAR  (cytosol)

25. IMP:L-aspartate ligase (GDP-forming) (rxn00838), EC 6.3.4.4
   GTP + L-Aspartate + IMP ⇌ Phosphate + GDP + 2 H+ + Adenylosuccinate  (cytosol)

26. N6-(1,2-Dicarboxyethyl)AMP AMP-lyase (rxn00800), EC 4.3.2.2
   Adenylosuccinate ⇌ AMP + Fumarate  (cytosol)

27. 1-(5'-Phosphoribosyl)-5-amino-4-(N-succinocarboxamide)-imidazole (rxn03136), EC 4.3.2.2
   SAICAR ⇌ Fumarate + AICAR  (cytosol)

28. 10-Formyltetrahydrofolate:5'-phosphoribosyl-5-amino-4- (rxn03137), EC 2.1.2.3
   10-Formyltetrahydrofolate + AICAR → Tetrahydrofolate + FAICAR  (cytosol)

29. Deoxyinosine:orthophosphate ribosyltransferase (rxn01985), EC 2.4.2.1, 2.4.2.4
   Phosphate + H+ + Deoxyinosine ⇌ HYXN + deoxyribose-1-phosphate  (cytosol)

30. Xanthosine:orthophosphate ribosyltransferase (rxn01649), EC 2.4.2.1
   Phosphate + H+ + Xanthosine ⇌ XAN + Ribose 1-phosphate  (cytosol)

31. Xanthosine-5'-phosphate:L-glutamine amido-ligase (AMP-forming) (rxn00917), EC 6.3.5.2
   H2O + ATP + L-Glutamine + XMP → PPi + AMP + L-Glutamate + H+ + GMP  (cytosol)

32. Xanthosine 5'-phosphate phosphohydrolase (rxn01961), EC 3.1.3.5, 3.1.3.5
   H2O + XMP → Phosphate + H+ + Xanthosine  (cytosol)

33. Adenosine aminohydrolase (rxn01137), EC 3.5.4.4
   H2O + H+ + Adenosine → NH3 + Inosine  (cytosol)

34. ATP:GTP 3'-pyrophosphotransferase (rxn00303), EC 2.7.6.5
   ATP + GTP → AMP + Guanosine 5'-triphosphate,3'-diphosphate  (cytosol)

35. GTP:pyruvate O2-phosphotransferase (rxn00304), EC 2.7.1.40
   GDP + Phosphoenolpyruvate → Pyruvate + GTP  (cytosol)

36. ADPribose ribophosphohydrolase (rxn00775), EC 3.6.1.13
   H2O + ADPribose → AMP + ribose-5-phosphate  (cytosol)

37. 5-Phosphoribosylamine:pyrophosphate phosphoribosyltransferase (rxn00790), EC 2.4.2.14
   H2O + L-Glutamine + PRPP → PPi + L-Glutamate + 5-Phosphoribosylamine  (cytosol)

38. 5-Phospho-D-ribosylamine:glycine ligase (ADP-forming) (rxn02895), EC 6.3.4.13
   ATP + Glycine + 5-Phosphoribosylamine → ADP + Phosphate + H+ + GAR  (cytosol)

39. 10-Formyltetrahydrofolate:5'-phosphoribosylglycinamide (rxn03004), EC 2.1.2.2
   10-Formyltetrahydrofolate + GAR → H+ + Tetrahydrofolate + N-Formyl-GAR  (cytosol)

40. 5'-Phosphoribosylformylglycinamide:L-glutamine amido-ligase (rxn03084), EC 6.3.5.3
   H2O + ATP + L-Glutamine + N-Formyl-GAR → ADP + Phosphate + L-Glutamate + H+ + 5'-Phosphoribosylformylglycinamidine  (cytosol)

41. 2-(Formamido)-N1-(5-phosphoribosyl)acetamidine cyclo-ligase (rxn02937), EC 6.3.3.1
   ATP + 5'-Phosphoribosylformylglycinamidine ⇌ ADP + Phosphate + H+ + AIR  (cytosol)

42. dATP:pyruvate O2-phosphotransferase (rxn01354), EC 2.7.1.40
   Phosphoenolpyruvate + dGDP → Pyruvate + dGTP  (cytosol)

43. 2'-Deoxyguanosine 5'-monophosphate phosphohydrolase (rxn01445), EC 3.1.3.5, 3.1.3.5
   H2O + dGMP → Phosphate + H+ + Deoxyguanosine  (cytosol)

44. dGTP triphosphohydrolase (rxn01352), EC 3.1.5.1
   H+ + Deoxyguanosine + Triphosphate → H2O + dGTP  (cytosol)

45. Deoxyadenosine aminohydrolase (rxn01858), EC 3.5.4.4
   H2O + H+ + Deoxyadenosine → NH3 + Deoxyinosine  (cytosol)

46. 2',3'-Cyclic AMP 3'-nucleotidohydrolase (rxn02521), EC 3.1.4.16
   H2O + 2',3'-Cyclic AMP → 3'-AMP  (cytosol)

47. 3'-Adenosine monophosphate phosphohydrolase (rxn01139), EC 3.1.3.6
   H2O + 3'-AMP → Phosphate + H+ + Adenosine  (cytosol)

48. 1-(5-Phosphoribosyl)-5-amino-4-carboxyimidazole:L-aspartate ligase (rxn03147), EC 6.3.2.6
   ATP + L-Aspartate + 5'-Phosphoribosyl-4-carboxy-5-aminoimidazole → ADP + Phosphate + 2 H+ + SAICAR  (cytosol)

49. 2',3'-Cyclic GMP 3'-nucleotidohydrolase (rxn03483), EC 3.1.4.16
   H2O + 2',3'-Cyclic GMP → Gp  (cytosol)

50. Guanosine 3'-phosphate phosphohydrolase (rxn01549), EC 3.1.3.6
   H2O + Gp → Phosphate + H+ + Guanosine  (cytosol)

51. Ribonucleotide reductase: GTP (rxn05234), EC 1.17.4.2
   GTP + trdrd → H2O + dGTP + trdox  (cytosol)